Siroheme biosynthesis in Colletotrichum graminicola M1.001

Class: Porphyrin-containing compound metabolism. Proteins placed by automatic annotation (unreviewed entries).

Sub-pathway: sirohydrochlorin from precorrin-2
Step 1 of 1: precorrin-2 dehydrogenase (EC 1.3.1.76). Genes: GLRG_08916 (E3QSE5)
  precorrin-2 + NAD(+) = sirohydrochlorin + NADH + 2 H(+) [RHEA:15613]
